EIF5A hypusination in Thamnocephalis sphaerospora

Class: Protein modification. Proteins placed by automatic annotation (unreviewed entries).

Member: deoxyhypusine monooxygenase (EC 1.14.99.29). Genes: LIA1 (THASP1DRAFT_30324, A0A4V1IWK4)
  [eIF5A protein]-deoxyhypusine + AH2 + O2 = [eIF5A protein]-hypusine + A + H2O [RHEA:14101]
